Organism: Lolium perenne
Source: MapMan bin assignment (PLAZA 5.0)

Mitochondrial protease complexes (14):
V3.Lp_chr4_0G1592, V3.Lp_chr4_0G1614, V3.Lp_chr3_0G19982, V3.Lp_chr4_0G1590, V3.Lp_chr4_0G1588, V3.Lp_chr1_0G19880, V3.Lp_chr4_0G1610, V3.Lp_chr3_0G13218, V3.Lp_chr4_0G1606, V3.Lp_chr4_0G20084, V3.Lp_chr3_0G12622, V3.Lp_chr2_0G16062, V3.Lp_chr4_0G952, V3.Lp_chr1_0G15058

Plastidial protease complexes (4):
V3.Lp_chr7_0.1G2352 V3.Lp_chr6_0G12650 V3.Lp_chr7_0.1G12432 V3.Lp_chr7_0.1G11392

MapMan bin: Protein homeostasis > proteolysis > metallopeptidase activities > FtsH endopeptidase activities
Identifier: 19.4.5.8
Parent bin: Protein homeostasis > proteolysis > metallopeptidase activities
Child terms with annotated genes: Protein homeostasis > proteolysis > metallopeptidase activities > FtsH endopeptidase activities > FtsH mitochondrial protease complexes (14); Protein homeostasis > proteolysis > metallopeptidase activities > FtsH endopeptidase activities > FtsH plastidial protease complexes (4)
